Micromonospora echinofusca DSM 43913
====================================

Carbohydrate-active enzymes of this genome, by CAZy family (locus or protein name [GenBank protein]).
Taxonomy ID: 47858
Lineage: cellular organisms; Bacteria; Bacillati; Actinomycetota; Actinomycetes; Micromonosporales; Micromonosporaceae; Micromonospora
Glycoside Hydrolases (GH) in 97 proteins; GlycosylTransferases (GT) in 76 proteins; Polysaccharide Lyases (PL) in 7 proteins; Carbohydrate Esterases (CE) in 11 proteins; Auxiliary Activitys (AA) in 3 proteins; Carbohydrate-Binding Modules (CBM) in 65 proteins

GH1 (4): GA0070610_1140 [SCG14920.1]; GA0070610_0115 [SCG13924.1]; GA0070610_1694 [SCG15463.1]; GA0070610_3938 [SCG17618.1]
GH2 (1): GA0070610_4282 [SCG17956.1]
GH3 (6): GA0070610_2775 [SCG16506.1]; GA0070610_2482 [SCG16224.1]; GA0070610_2391 [SCG16134.1]; GA0070610_3607 [SCG17296.1]; GA0070610_4330 [SCG18004.1]; GA0070610_1123 [SCG14904.1]
GH5+CBM2 (2): GA0070610_4046 [SCG17725.1]; GA0070610_3872 [SCG17558.1]
GH6+CBM2 (1): GA0070610_3645 [SCG17334.1]
GH9+CBM3+CBM2 (1): GA0070610_3929 [SCG17609.1]
GH10+CBM13 (1): GA0070610_1918 [SCG15675.1]
GH10+CBM2 (2): GA0070610_2976 [SCG16704.1]; GA0070610_3016 [SCG16743.1]
GH12+CBM2 (1): GA0070610_4471 [SCG18134.1]
GH13 (7): GA0070610_4820 [SCG18476.1]; GA0070610_0743 [SCG14538.1]; GA0070610_3722 [SCG17411.1]; GA0070610_0634 [SCG14431.1]; GA0070610_4825 [SCG18481.1]; GA0070610_1097 [SCG14878.1]; GA0070610_3117 [SCG16843.1]
GH13+CBM20+CBM20+CBM20 (1): GA0070610_2528 [SCG16268.1]
GH13+CBM41+CBM41+CBM48+GH13 (1): GA0070610_1600 [SCG15369.1]
GH15 (2): GA0070610_4477 [SCG18140.1]; GA0070610_0822 [SCG14614.1]
GH16+CBM13 (1): GA0070610_3794 [SCG17483.1]
GH18+CBM13 (1): GA0070610_2800 [SCG16531.1]
GH20 (1): GA0070610_1006 [SCG14791.1]
GH25 (1): GA0070610_4744 [SCG18401.1]
GH26 (1): GA0070610_3515 [SCG17206.1]
GH27+CBM13 (1): GA0070610_1948 [SCG15705.1]
GH31 (1): GA0070610_2770 [SCG16501.1]
GH33 (1): GA0070610_1974 [SCG15731.1]
GH36 (1): GA0070610_3871 [SCG17557.1]
GH42 (2): GA0070610_3867 [SCG17553.1]; GA0070610_2769 [SCG16500.1]
GH43 (2): GA0070610_2345 [SCG16090.1]; GA0070610_0166 [SCG13974.1]
GH43+CBM35 (1): GA0070610_4155 [SCG17833.1]
GH43+CBM6+CBM13 (1): GA0070610_1947 [SCG15704.1]
GH51 (1): GA0070610_0170 [SCG13978.1]
GH55 (1): GA0070610_3019 [SCG16746.1]
GH63 (1): GA0070610_3191 [SCG16914.1]
GH64+CBM13 (1): GA0070610_3023 [SCG16749.1]
GH65 (2): GA0070610_5427 [SCG19067.1]; GA0070610_5087 [SCG18736.1]
GH74+CBM2 (1): GA0070610_1108 [SCG14889.1]
GH81 (1): GA0070610_5934 [SCG19554.1]
GH95 (1): GA0070610_2777 [SCG16508.1]
GH114 (1): GA0070610_4209 [SCG17886.1]
GH130 (1): GA0070610_2848 [SCG16578.1]
GH133 (1): GA0070610_1666 [SCG15435.1]
GH171 (1): GA0070610_1352 [SCG15123.1]
GH172 (1): GA0070610_2864 [SCG16593.1]
GH176 (4): GA0070610_0778 [SCG14572.1]; GA0070610_0092 [SCG13901.1]; GA0070610_2516 [SCG16257.1]; GA0070610_4179 [SCG17856.1]
GH183 (1): GA0070610_2963 [SCG16691.1]
GH184 (13): GA0070610_6040 [SCG19653.1]; GA0070610_1826 [SCG15591.1]; GA0070610_3672 [SCG17361.1]; GA0070610_3132 [SCG16858.1]; GA0070610_3558 [SCG17247.1]; GA0070610_3894 [SCG17579.1]; GA0070610_3047 [SCG16773.1]; GA0070610_2637 [SCG16375.1]; GA0070610_0695 [SCG14490.1]; GA0070610_2627 [SCG16365.1]; GA0070610_3160 [SCG16885.1]; GA0070610_0961 [SCG14746.1]; GA0070610_2626 [SCG16364.1]
GHnc (3): GA0070610_0161 [SCG13969.1]; GA0070610_1667 [SCG15436.1]; GA0070610_2865 [SCG16594.1]
GT1 (8): GA0070610_5414 [SCG19054.1]; GA0070610_3237 [SCG16959.1]; GA0070610_5866 [SCG19491.1]; GA0070610_3506 (fragment) [SCG17197.1]; GA0070610_2248 [SCG15996.1]; GA0070610_0640 [SCG14437.1]; GA0070610_5402 [SCG19042.1]; GA0070610_5861 [SCG19486.1]
GT2 (14): GA0070610_0639 [SCG14436.1]; GA0070610_3454 [SCG17145.1]; GA0070610_0623 [SCG14420.1]; GA0070610_3742 [SCG17431.1]; GA0070610_3626 [SCG17315.1]; GA0070610_4862 [SCG18517.1]; GA0070610_2787 [SCG16518.1]; GA0070610_3505 [SCG17196.1]; GA0070610_1370 [SCG15141.1]; GA0070610_0621 [SCG14418.1]; GA0070610_5091 [SCG18740.1]; GA0070610_4442 [SCG18106.1]; GA0070610_5818 [SCG19446.1]; GA0070610_3683 [SCG17372.1]
GT4 (27): GA0070610_3708 [SCG17397.1]; GA0070610_4443 [SCG18107.1]; GA0070610_2146 [SCG15895.1]; GA0070610_3582 [SCG17271.1]; GA0070610_5925 [SCG19545.1]; GA0070610_0558 [SCG14355.1]; GA0070610_4441 [SCG18105.1]; GA0070610_3718 [SCG17407.1]; GA0070610_2846 [SCG16576.1]; GA0070610_3743 [SCG17432.1]; GA0070610_5795 [SCG19423.1]; GA0070610_3153 [SCG16878.1]; GA0070610_3091 [SCG16817.1]; GA0070610_2845 [SCG16575.1]; GA0070610_3768 [SCG17457.1]; GA0070610_3707 [SCG17396.1]; GA0070610_3119 [SCG16845.1]; GA0070610_0620 (fragment) [SCG14417.1]; GA0070610_3409 [SCG17103.1]; GA0070610_4640 [SCG18298.1]; GA0070610_3746 [SCG17435.1]; GA0070610_1665 [SCG15434.1]; GA0070610_0607 [SCG14404.1]; GA0070610_2370 [SCG16114.1]; GA0070610_0123 [SCG13932.1]; GA0070610_3621 [SCG17310.1]; GA0070610_1328 [SCG15099.1]
GT4+GTnc (1): GA0070610_3748 [SCG17437.1]
GT9 (3): GA0070610_5148 [SCG18797.1]; GA0070610_3617 [SCG17306.1]; GA0070610_3623 [SCG17312.1]
GT20 (2): GA0070610_0823 [SCG14615.1]; GA0070610_1340 [SCG15111.1]
GT26 (1): GA0070610_5616 [SCG19249.1]
GT28 (1): GA0070610_1403 [SCG15174.1]
GT39 (1): GA0070610_4855 [SCG18510.1]
GT51 (5): GA0070610_1629 [SCG15398.1]; GA0070610_5991 [SCG19604.1]; GA0070610_0818 [SCG14610.1]; GA0070610_5707 [SCG19337.1]; GA0070610_0671 [SCG14467.1]
GT81 (1): GA0070610_3090 [SCG16816.1]
GT87 (3): GA0070610_5730 (fragment) [SCG19360.1]; GA0070610_4102 [SCG17781.1]; GA0070610_4418 [SCG18083.1]
GT119 (2): GA0070610_1402 [SCG15173.1]; GA0070610_5610 [SCG19244.1]
GTnc (5): GA0070610_1967 [SCG15724.1]; GA0070610_3709 [SCG17398.1]; GA0070610_3622 [SCG17311.1]; GA0070610_3152 [SCG16877.1]; GA0070610_5147 [SCG18796.1]
PL1 (3): GA0070610_3215 [SCG16937.1]; GA0070610_1588 [SCG15357.1]; GA0070610_2119 [SCG15871.1]
PL9 (1): GA0070610_3893 [SCG17578.1]
CE1 (1): GA0070610_1262 [SCG15034.1]
CE1+CBM2 (1): GA0070610_2978 [SCG16706.1]
CE4 (2): GA0070610_5453 [SCG19093.1]; GA0070610_0085 [SCG13894.1]
CE4+GT2 (1): GA0070610_5311 [SCG18954.1]
CE7 (2): GA0070610_2392 [SCG16135.1]; GA0070610_1983 [SCG15740.1]
CE9 (1): GA0070610_0014 [SCG13823.1]
CE14 (2): GA0070610_0499 [SCG14298.1]; GA0070610_4654 [SCG18312.1]
CEnc+CBM2 (1): GA0070610_3036 [SCG16762.1]
AA10+CBM12 (1): GA0070610_3969 [SCG17649.1]
AA10+CBM2 (2): GA0070610_1605 [SCG15374.1]; GA0070610_3973 [SCG17653.1]
CBM2 (2): GA0070610_2981 [SCG16709.1]; GA0070610_0215 [SCG14022.1]
CBM2+GH18 (3): GA0070610_2186 [SCG15934.1]; GA0070610_0631 [SCG14428.1]; GA0070610_1358 [SCG15129.1]
CBM2+GH30 (1): GA0070610_1919 [SCG15676.1]
CBM2+GH48 (1): GA0070610_1695 [SCG15464.1]
CBM2+GH5 (1): GA0070610_3306 [SCG17005.1]
CBM2+GH5+CBM46 (1): GA0070610_1990 [SCG15747.1]
CBM2+GH6 (1): GA0070610_0722 [SCG14517.1]
CBM2+PL11 (1): GA0070610_1475 [SCG15245.1]
CBM3 (1): GA0070610_4523 [SCG18184.1]
CBM4+GH9+CBM2 (1): GA0070610_3661 [SCG17350.1]
CBM5 (1): GA0070610_3313 [SCG17011.1]
CBM6+CBM13 (2): GA0070610_1035 [SCG14820.1]; GA0070610_1036 [SCG14821.1]
CBM12 (1): GA0070610_1562 [SCG15331.1]
CBM13 (3): GA0070610_2046 [SCG15802.1]; GA0070610_5816 [SCG19444.1]; GA0070610_3793 [SCG17482.1]
CBM13+GH43+CBM91 (1): GA0070610_1956 [SCG15713.1]
CBM13+GH46 (1): GA0070610_2417 [SCG16160.1]
CBM13+GH62 (1): GA0070610_1946 [SCG15703.1]
CBM22+GH10+CBM2 (1): GA0070610_1934 [SCG15691.1]
CBM25+CBM25+GH13 (1): GA0070610_4287 [SCG17961.1]
CBM48+GH13 (3): GA0070610_3118 [SCG16844.1]; GA0070610_3723 [SCG17412.1]; GA0070610_3116 [SCG16842.1]
CBM50 (1): GA0070610_5441 [SCG19081.1]
CBM57 (1): GA0070610_4195 [SCG17872.1]
CBM66+PL1 (1): GA0070610_2118 [SCG15870.1]
CBM66+PL1+PL1 (1): GA0070610_2117 [SCG15869.1]
CBM92+CBM92 (1): GA0070610_4440 [SCG18104.1]
CBMnc (1): GA0070610_3970 [SCG17650.1]